Organism: Ursus americanus. Proteins placed by automatic annotation (unreviewed entries).

Sub-pathway: nicotinamide D-ribonucleotide from 5-phospho-alpha-D-ribose 1-diphosphate and nicotinamide
Step 1 of 1: nicotinamide phosphoribosyltransferase (EC 2.4.2.12). Genes: NAMPT (A0A452QRY8)
  beta-nicotinamide D-ribonucleotide + diphosphate = 5-phospho-alpha-D-ribose 1-diphosphate + nicotinamide + H(+) [RHEA:16149]

Sub-pathway: nicotinate D-ribonucleotide from nicotinate
Step 1 of 1: nicotinate phosphoribosyltransferase (EC 6.3.4.21). Genes: NAPRT (A0A452RBW8)
  5-phospho-alpha-D-ribose 1-diphosphate + nicotinate + ATP + H2O = nicotinate beta-D-ribonucleotide + ADP + phosphate + diphosphate [RHEA:36163]

Sub-pathway: quinolinate from L-kynurenine
Step 1 of 3: kynurenine 3-monooxygenase (EC 1.14.13.9). Genes: KMO (A0A452RYX2)
  L-kynurenine + NADPH + O2 + H(+) = 3-hydroxy-L-kynurenine + NADP(+) + H2O [RHEA:20545]
Step 2 of 3: kynureninase (EC 3.7.1.3). Genes: KYNU (A0A452RQN8)
  3-hydroxy-L-kynurenine + H2O = 3-hydroxyanthranilate + L-alanine + H(+) [RHEA:25143]
  L-kynurenine + H2O = anthranilate + L-alanine + H(+) [RHEA:16813]

Sub-pathway: nicotinate D-ribonucleotide from quinolinate
Step 1 of 1: nicotinate-nucleotide diphosphorylase (carboxylating) (EC 2.4.2.19). Genes: QPRT (A0A452STH7)
  nicotinate beta-D-ribonucleotide + CO2 + diphosphate = quinolinate + 5-phospho-alpha-D-ribose 1-diphosphate + 2 H(+) [RHEA:12733]

Sub-pathway: deamido-NAD(+) from nicotinate D-ribonucleotide
Step 1 of 1: nicotinate-nucleotide adenylyltransferase (EC 2.7.7.18); nicotinamide-nucleotide adenylyltransferase (EC 2.7.7.1). Genes: NMNAT1 (A0A452RR27), NMNAT2 (A0A452RYX8)
  nicotinate beta-D-ribonucleotide + ATP + H(+) = deamido-NAD(+) + diphosphate [RHEA:22860]
  beta-nicotinamide D-ribonucleotide + ATP + H(+) = diphosphate + NAD(+) [RHEA:21360]

Sub-pathway: NAD(+) from deamido-NAD(+) (L-Gln route)
Step 1 of 1: NAD(+) synthase (glutamine-hydrolyzing) (EC 6.3.5.1). Genes: NADSYN1 (A0A452RZ25)
  deamido-NAD(+) + L-glutamine + ATP + H2O = L-glutamate + AMP + diphosphate + NAD(+) + H(+) [RHEA:24384]

Pathway: NAD(+) biosynthesis (cofactor biosynthesis) in Ursus americanus.
